One subsystem of AGORA2 uncultured Clostridium sp ERR1022467, a genome-scale metabolic model of uncultured Clostridium sp ERR1022467, version 2.01: 22 reactions and 54 genes.

reaction | equation | compartment | EC | gene rule | PMID
aldehyde dehydrogenase (aminoacetaldehyde, nad[c]) | Aminoacetaldehyde + H2O + NAD+ ⇌ Glycine + 2 H+ + NADH | cytosol | 1.2.1.3 | uncultured_Clostridium_sp_ERR1022467.RAST.CDS.764 or uncultured_Clostridium_sp_ERR1022467.RAST.CDS.5095 | -
acetaldehyde dehydrogenase (acetylating) | Acetaldehyde + CoA + NAD+ ⇌ Acetyl-CoA + H+ + NADH | cytosol | 1.2.1.10 | (uncultured_Clostridium_sp_ERR1022467.RAST.CDS.7780 or uncultured_Clostridium_sp_ERR1022467.RAST.CDS.7392 or uncultured_Clostridium_sp_ERR1022467.RAST.CDS.7769) or (uncultured_Clostridium_sp_ERR1022467.RAST.CDS.763 or uncultured_Clostridium_sp_ERR1022467.RAST.CDS.4215 or uncultured_Clostridium_sp_ERR1022467.RAST.CDS.7392) | -
Acetyl-CoA:carbon-dioxide ligase (ADP-forming) | Acetyl-CoA + Carboxybiotin-carboxyl-carrier protein → Holocarboxylase (biotin covalent bound to Lys residue of apoC) + Malonyl-CoA | cytosol | 6.4.1.2 | (uncultured_Clostridium_sp_ERR1022467.RAST.CDS.2385 or uncultured_Clostridium_sp_ERR1022467.RAST.CDS.7990) and (uncultured_Clostridium_sp_ERR1022467.RAST.CDS.2385 or uncultured_Clostridium_sp_ERR1022467.RAST.CDS.7989 or uncultured_Clostridium_sp_ERR1022467.RAST.CDS.513) | -
Pyruvate-flavodoxin oxidoreductase (EC 1.2.7.-) | Acetyl-CoA + CO2 + Reduced ferredoxin ⇌ CoA + Oxidized ferredoxin + H+ + Pyruvate | cytosol | 1.2.7.1 | uncultured_Clostridium_sp_ERR1022467.RAST.CDS.3682 or uncultured_Clostridium_sp_ERR1022467.RAST.CDS.2210 | -
2-aceto-2-hydroxybutanoate synthase | 2-Oxobutanoate + H+ + Pyruvate → (S)-2-Aceto-2-hydroxybutanoate + CO2 | cytosol | 2.2.1.6 | (uncultured_Clostridium_sp_ERR1022467.RAST.CDS.271 or uncultured_Clostridium_sp_ERR1022467.RAST.CDS.124 or uncultured_Clostridium_sp_ERR1022467.RAST.CDS.3247) or (uncultured_Clostridium_sp_ERR1022467.RAST.CDS.3246 or uncultured_Clostridium_sp_ERR1022467.RAST.CDS.1951) | -
D-Lactate Dehydrogenase | D-lactate + NAD+ ⇌ H+ + NADH + Pyruvate | cytosol | 1.1.1.28 | uncultured_Clostridium_sp_ERR1022467.RAST.CDS.1923 | -
pyruvate formate lyase | CoA + Pyruvate → Acetyl-CoA + Formate | cytosol | 2.3.1.54 | uncultured_Clostridium_sp_ERR1022467.RAST.CDS.6180 or uncultured_Clostridium_sp_ERR1022467.RAST.CDS.531 or uncultured_Clostridium_sp_ERR1022467.RAST.CDS.8051 or uncultured_Clostridium_sp_ERR1022467.RAST.CDS.551 or uncultured_Clostridium_sp_ERR1022467.RAST.CDS.4603 | -
phosphotransacetylase | Acetyl-CoA + phosphate ⇌ Acetyl phosphate + CoA | cytosol | 2.3.1.8 | uncultured_Clostridium_sp_ERR1022467.RAST.CDS.7938 or uncultured_Clostridium_sp_ERR1022467.RAST.CDS.1704 | -
acetate kinase | Acetate + ATP ⇌ Acetyl phosphate + ADP | cytosol | 2.7.2.1 | uncultured_Clostridium_sp_ERR1022467.RAST.CDS.1705 or uncultured_Clostridium_sp_ERR1022467.RAST.CDS.7939 or uncultured_Clostridium_sp_ERR1022467.RAST.CDS.8005 | -
acylphosphatase (2) | Acetyl phosphate + H2O → Acetate + H+ + phosphate | cytosol | 3.6.1.7 | uncultured_Clostridium_sp_ERR1022467.RAST.CDS.7442 or (uncultured_Clostridium_sp_ERR1022467.RAST.CDS.8513 or uncultured_Clostridium_sp_ERR1022467.RAST.CDS.3241) | -
alcohol dehydrogenase (glycerol) | D-Glyceraldehyde + H+ + NADH ⇌ Glycerol + NAD+ | cytosol | 1.1.1.1 | uncultured_Clostridium_sp_ERR1022467.RAST.CDS.7392 or uncultured_Clostridium_sp_ERR1022467.RAST.CDS.763 or uncultured_Clostridium_sp_ERR1022467.RAST.CDS.4215 | -
alcohol dehydrogenase (butanol) | butanol + NAD+ ⇌ Butanal + H+ + NADH | cytosol | 1.1.1.- | uncultured_Clostridium_sp_ERR1022467.RAST.CDS.2407 or uncultured_Clostridium_sp_ERR1022467.RAST.CDS.6488 | -
alcohol dehydrogenase Propanal | H+ + NADH + Propanal ⇌ NAD+ + 1-Propanol | cytosol | - | (uncultured_Clostridium_sp_ERR1022467.RAST.CDS.4215 or uncultured_Clostridium_sp_ERR1022467.RAST.CDS.763 or uncultured_Clostridium_sp_ERR1022467.RAST.CDS.7392) or uncultured_Clostridium_sp_ERR1022467.RAST.CDS.1764 | -
Dihydroxyacetone phosphotransferase | glycerone + Phosphoenolpyruvate → Dihydroxyacetone phosphate + Pyruvate | cytosol | 2.7.1.121 | uncultured_Clostridium_sp_ERR1022467.RAST.CDS.5726 or uncultured_Clostridium_sp_ERR1022467.RAST.CDS.5724 or (uncultured_Clostridium_sp_ERR1022467.RAST.CDS.3782 or uncultured_Clostridium_sp_ERR1022467.RAST.CDS.8373 or uncultured_Clostridium_sp_ERR1022467.RAST.CDS.3281 or uncultured_Clostridium_sp_ERR1022467.RAST.CDS.81 or uncultured_Clostridium_sp_ERR1022467.RAST.CDS.2154) or uncultured_Clostridium_sp_ERR1022467.RAST.CDS.5726 or uncultured_Clostridium_sp_ERR1022467.RAST.CDS.5725 | -
Methylglyoxal Synthase | Dihydroxyacetone phosphate → methylglyoxal + phosphate | cytosol | 4.2.3.3 | uncultured_Clostridium_sp_ERR1022467.RAST.CDS.238 or uncultured_Clostridium_sp_ERR1022467.RAST.CDS.4885 | -
Aldose Reductase (Methylglyoxal) | H+ + methylglyoxal + NADPH → hydroxyacetone + NADP+ | cytosol | 1.1.1.- | uncultured_Clostridium_sp_ERR1022467.RAST.CDS.2407 | -
Lactoylglutathione Lyase | Reduced glutathione + methylglyoxal → (R)-S-lactoylglutathionate(1-) | cytosol | 4.4.1.5 | uncultured_Clostridium_sp_ERR1022467.RAST.CDS.3605 or uncultured_Clostridium_sp_ERR1022467.RAST.CDS.1498 | -
D-lactate dehydrogenase | D-lactate + Ubiquinone-8 → Pyruvate + Ubiquinol-8 | cytosol | 1.1.2.4 | uncultured_Clostridium_sp_ERR1022467.RAST.CDS.1923 | -
L-Lactate dehydrogenase, irreversible | 2 Ferricytochrome c + L-lactate → 2 Ferrocytochrome C + 2 H+ + Pyruvate | cytosol | - | uncultured_Clostridium_sp_ERR1022467.RAST.CDS.8434 | -
L-Lactate dehydrogenase (ubiquinone) | L-lactate + Ubiquinone-8 → Pyruvate + Ubiquinol-8 | cytosol | 1.1.2.3 | (uncultured_Clostridium_sp_ERR1022467.RAST.CDS.536 or uncultured_Clostridium_sp_ERR1022467.RAST.CDS.6062 or uncultured_Clostridium_sp_ERR1022467.RAST.CDS.8034) or uncultured_Clostridium_sp_ERR1022467.RAST.CDS.8434 | -
L-Lactate dehydrogenase (menaquinone) | L-lactate + Menaquinone 8 → Menaquinol 8 + Pyruvate | cytosol | 1.1.2.3 | (uncultured_Clostridium_sp_ERR1022467.RAST.CDS.536 or uncultured_Clostridium_sp_ERR1022467.RAST.CDS.6062 or uncultured_Clostridium_sp_ERR1022467.RAST.CDS.8034) or uncultured_Clostridium_sp_ERR1022467.RAST.CDS.8434 | -
Malic Enzyme (NADP) | L-malate + NADP+ → CO2 + NADPH + Pyruvate | cytosol | 1.1.1.40 | uncultured_Clostridium_sp_ERR1022467.RAST.CDS.6634 or uncultured_Clostridium_sp_ERR1022467.RAST.CDS.2267 or uncultured_Clostridium_sp_ERR1022467.RAST.CDS.1507 | -

Subsystem: Pyruvate metabolism